Organism: Populus alba x Populus glandulosa

Ligands in cell-cell communication lists:
- Pag.B12G001249.1.v3.1: listed by PlantPhoneDB; from orthologs

Receptor: Pag.B10G000902.1.v3.1